RNA processing > mRNA silencing > miRNA pathway > DCL1-HYL1 miRNA biogenesis complex > component TOUGH
Citrus clementina, MapMan bin assignment (PLAZA 5.0)

Identifier: 16.9.2.1.4
Parent bin: RNA processing > mRNA silencing > miRNA pathway > DCL1-HYL1 miRNA biogenesis complex

Genes assigned to this bin (1):
- LOC18050049 (G patch domain-containing protein TGH)
